A KEGG organism pathway
Organism: Corynebacterium fournieri (Prokaryotes > Bacteria > Actinomycetota > Corynebacterium)
Derived from the reference map by orthology, which does not show that the pathway is active here.

## Reactions
* Nicotinate D-ribonucleotide <=> Deamino-NAD+. ATP + Nicotinate D-ribonucleotide <=> Diphosphate + Deamino-NAD+ (R03005, EC 2.7.7.18). Catalysed by nicotinate-nucleotide adenylyltransferase: nadD (CFOUR_08585).
* Deamino-NAD+ => NAD+. ATP + Deamino-NAD+ + Ammonia <=> AMP + Diphosphate + NAD+ (R00189, EC 6.3.1.5). Catalysed by NAD+ synthase: nadE (CFOUR_09035).
* Succinate semialdehyde => Succinate. Succinate semialdehyde + NAD+ + H2O <=> Succinate + NADH + H+ (R00713, EC 1.2.1.16). Catalysed by succinate-semialdehyde dehydrogenase / glutarate-semialdehyde dehydrogenase: gabD1 (CFOUR_02940), gabD2 (CFOUR_06905), gabD3 (CFOUR_07970), gabD4 (CFOUR_11020), gabD5 (CFOUR_11025).
* Succinate semialdehyde => Succinate. Succinate semialdehyde + NADP+ + H2O <=> Succinate + NADPH + H+ (R00714, EC 1.2.1.16, 1.2.1.79). Catalysed by succinate-semialdehyde dehydrogenase / glutarate-semialdehyde dehydrogenase: gabD1, gabD2, gabD3, gabD4, gabD5.
* Nicotinate D-ribonucleotide <=> Nicotinate. Nicotinate D-ribonucleotide + Diphosphate + ADP + Orthophosphate <=> Nicotinate + 5-Phospho-alpha-D-ribose 1-diphosphate + ATP + H2O + H+ (R01724, EC 6.3.4.21). Catalysed by nicotinate phosphoribosyltransferase: pncB1 (CFOUR_08985).
* Nicotinate D-ribonucleotide => Nicotinate D-ribonucleoside. Nicotinate D-ribonucleotide + H2O <=> Nicotinate D-ribonucleoside + Orthophosphate (R03346, EC 3.1.3.5). Catalysed by 5'-nucleotidase: yhcR1 (CFOUR_04115), yhcR2 (CFOUR_06370); 5'-nucleotidase: nagD (CFOUR_07965).
* Deamino-NAD+ => Nicotinate D-ribonucleotide. Deamino-NAD+ + H2O <=> AMP + Nicotinate D-ribonucleotide (R03004, EC 3.6.1.22). Catalysed by NAD+ diphosphatase: nudC (CFOUR_02690).
* Nicotinamide => Nicotinate. Nicotinamide + H2O <=> Nicotinate + Ammonia (R01268, EC 3.5.1.19). Catalysed by nicotinamidase/pyrazinamidase: CFOUR_08910.
* NAD+ => Nicotinamide D-ribonucleotide. NAD+ + H2O <=> AMP + Nicotinamide D-ribonucleotide (R00103, EC 3.6.1.22). Catalysed by NAD+ diphosphatase: nudC.
* Nicotinamide D-ribonucleotide <=> NAD+. ATP + Nicotinamide D-ribonucleotide <=> Diphosphate + NAD+ (R00137, EC 2.7.7.18). Catalysed by nicotinate-nucleotide adenylyltransferase: nadD.
* NAD+ => NADP+. ATP + NAD+ <=> ADP + NADP+ (R00104, EC 2.7.1.23). Catalysed by NAD+ kinase: ppnK (CFOUR_05485).
* NAD+ => Nicotinamide. NAD+ + Histone N6-acetyl-L-lysine + H2O <=> Nicotinamide + Histone-L-lysine + O-Acetyl-ADP-ribose + H+ (R10633, EC 2.3.1.286). Catalysed by NAD-dependent protein deacetylase/lipoamidase: cobB2 (CFOUR_07010).
* NAD+ => Nicotinamide. NAD+ + Protein N6-acetyl-L-lysine + H2O <=> Nicotinamide + Protein lysine + O-Acetyl-ADP-ribose + H+ (R10634, EC 2.3.1.286). Catalysed by NAD-dependent protein deacetylase/lipoamidase: cobB2.
* Nicotinamide D-ribonucleotide => Nicotinate D-ribonucleotide. Nicotinamide D-ribonucleotide + H2O <=> Nicotinate D-ribonucleotide + Ammonia (R02322, EC 3.5.1.42). Catalysed by nicotinamide-nucleotide amidase: cinA (CFOUR_06805).
* Nicotinamide D-ribonucleotide => Nicotinamide-beta-riboside. Nicotinamide D-ribonucleotide + H2O <=> Nicotinamide-beta-riboside + Orthophosphate (R02323, EC 3.1.3.5). Catalysed by 5'-nucleotidase: yhcR1, yhcR2; 5'-nucleotidase: nagD.

The pathway described above: Nicotinate and nicotinamide metabolism - Corynebacterium fournieri
KEGG pathway cfou00760
Class: Metabolism > Metabolism of cofactors and vitamins
